DTDP-L-rhamnose biosynthesis in Enterovibrio coralii

Class: Carbohydrate biosynthesis. Proteins placed by automatic annotation (unreviewed entries).

Member: dTDP-4-dehydrorhamnose 3,5-epimerase (EC 5.1.3.13). Genes: ATN88_01080 (A0A135I7D4)
  dTDP-4-dehydro-6-deoxy-alpha-D-glucose = dTDP-4-dehydro-beta-L-rhamnose [RHEA:16969]
Member: dTDP-4-dehydrorhamnose reductase (EC 1.1.1.133). Genes: ATN88_01075 (A0A135I7D9)
  dTDP-beta-L-rhamnose + NADP(+) = dTDP-4-dehydro-beta-L-rhamnose + NADPH + H(+) [RHEA:21796]
